Organism: Cuculus canorus. Proteins placed by automatic annotation (unreviewed entries).

Sub-pathway: L-asparagine from L-aspartate (L-Gln route)
Step 1 of 1: asparagine synthase (glutamine-hydrolyzing) (EC 6.3.5.4). Genes: N303_02967 (A0A091G590)
  L-aspartate + L-glutamine + ATP + H2O = L-asparagine + L-glutamate + AMP + diphosphate + H(+) [RHEA:12228]

Pathway: L-asparagine biosynthesis (amino-acid biosynthesis) in Cuculus canorus.
